MapMan bin: Protein biosynthesis > mRNA quality control > NGD No-Go Decay > Ribosome-associated Quality Control (RQC) complex
Species: Ceratophyllum demersum
Database: MapMan bin assignment (PLAZA 5.0)
Identifier: 17.3.3.2
Parent bin: Protein biosynthesis > mRNA quality control > NGD No-Go Decay
Child terms with annotated genes: Protein biosynthesis > mRNA quality control > NGD No-Go Decay > Ribosome-associated Quality Control (RQC) complex > E3 ubiquitin ligase component LTN1 (1); Protein biosynthesis > mRNA quality control > NGD No-Go Decay > Ribosome-associated Quality Control (RQC) complex > component RQC1 (1); Protein biosynthesis > mRNA quality control > NGD No-Go Decay > Ribosome-associated Quality Control (RQC) complex > component RQC2 (2)

Protein biosynthesis > mRNA quality control > NGD No-Go Decay > Ribosome-associated Quality Control (RQC) complex > E3 ubiquitin ligase component LTN1 (1):
CDE04G3416

Protein biosynthesis > mRNA quality control > NGD No-Go Decay > Ribosome-associated Quality Control (RQC) complex > component RQC1 (1):
CDE09G1372

Protein biosynthesis > mRNA quality control > NGD No-Go Decay > Ribosome-associated Quality Control (RQC) complex > component RQC2 (2):
CDE02G2799, CDE02G0179
